Glycine, serine, alanine, and threonine metabolism in Parvibaculum lavamentivorans DS 1
Subsystem of EMBL GEMs Parvibaculum lavamentivorans DS 1, a genome-scale metabolic model of Parvibaculum lavamentivorans DS 1. It holds 3 reactions and 4 genes.
The model file names no subsystems; reactions are grouped by the subsystem or pathway that their identifiers have in BiGG, VMH, KEGG or MetaCyc, so a group may be only a fragment of its pathway.

- L-Homoserine + NAD+ ⇌ L-Aspartate 4-semialdehyde + H+ + NADH in the cytosol. HSDx (EC 1.1.1.3), encoded by WP_012111869.1.
- L-Allo-threonine → Acetaldehyde + Glycine in the cytosol. L-allo-Threonine Aldolase (EC 4.1.2.5), encoded by WP_012110877.1 or WP_012111742.1 or WP_012111831.1.
- L-Threonine → Acetaldehyde + Glycine in the cytosol. Threonine aldolase (EC 4.1.2.5), encoded by WP_012110877.1 or WP_012111742.1 or WP_012111831.1.